RNA polymerase - Oenococcus sp. UCMA 16435
KEGG pathway oen03020
Organism: Oenococcus sp. UCMA 16435 (Prokaryotes > Bacteria > Bacilli > Oenococcus)
Genes are placed on KEGG's reference pathway by orthology. The organism may not use every step.
Class: Genetic Information Processing > Transcription

[Genes]
- DSM07_02670: DNA-directed RNA polymerase subunit beta [K03043; EC 2.7.7.6]
- rpoC (DSM07_02665): DNA-directed RNA polymerase subunit beta' [K03046; EC 2.7.7.6]
- DSM07_08795: DNA-directed RNA polymerase subunit alpha [K03040; EC 2.7.7.6]
- rpoZ (DSM07_09700): DNA-directed RNA polymerase subunit omega [K03060; EC 2.7.7.6]
- rpoE (DSM07_05005): DNA-directed RNA polymerase subunit delta [K03048]
